Membrane Lipid Metabolism in Thermithiobacillus tepidarius DSM 3134
Subsystem of EMBL GEMs Thermithiobacillus tepidarius DSM 3134, a genome-scale metabolic model of Thermithiobacillus tepidarius DSM 3134. It holds 39 reactions and 14 genes.
The model file names no subsystems; reactions are grouped by the subsystem or pathway that their identifiers have in BiGG, VMH, KEGG or MetaCyc, so a group may be only a fragment of its pathway.

reaction | equation | compartment | EC | gene rule | PMID
Acyl-CoA dehydrogenase (butanoyl-CoA) | Butanoyl-CoA + FAD <=> Crotonoyl-CoA + FADH2 | cytosol | 1.3.99.3 | WP_038020108.1 | -
3-hydroxyacyl-CoA dehydratase (3-hydroxybutanoyl-CoA) | (S)-3-Hydroxybutanoyl-CoA <=> Crotonoyl-CoA + H2O | cytosol | 4.2.1.55 | WP_081662657.1 | -
Acyl-CoA dehydrogenase (hexanoyl-CoA) | FAD + Hexanoyl-CoA (n-C6:0CoA) <=> FADH2 + Trans-Hex-2-enoyl-CoA | cytosol | 1.3.99.3 | WP_038020108.1 | -
3-hydroxyacyl-CoA dehydratase (3-hydroxyhexanoyl-CoA) | (S)-3-Hydroxyhexanoyl-CoA <=> H2O + Trans-Hex-2-enoyl-CoA | cytosol | 4.2.1.74 | WP_081662657.1 | -
Acyl-CoA dehydrogenase (octanoyl-CoA) | FAD + Octanoyl-CoA (n-C8:0CoA) <=> FADH2 + Trans-Oct-2-enoyl-CoA | cytosol | 1.3.99.3 | WP_038020108.1 | -
3-hydroxyacyl-CoA dehydratase (3-hydroxyoctanoyl-CoA) | (S)-3-Hydroxyoctanoyl-CoA <=> H2O + Trans-Oct-2-enoyl-CoA | cytosol | 4.2.1.74 | WP_081662657.1 | -
Acyl-CoA dehydrogenase (decanoyl-CoA) | Decanoyl-CoA (n-C10:0CoA) + FAD <=> Trans-Dec-2-enoyl-CoA + FADH2 | cytosol | 1.3.99.3 | WP_038020108.1 | -
3-hydroxyacyl-CoA dehydratase (3-hydroxydecanoyl-CoA) | (S)-3-Hydroxydecanoyl-CoA <=> Trans-Dec-2-enoyl-CoA + H2O | cytosol | 4.2.1.74 | WP_081662657.1 | -
Acyl-CoA dehydrogenase (dodecanoyl-CoA) | Dodecanoyl-CoA (n-C12:0CoA) + FAD => Trans-Dodec-2-enoyl-CoA + FADH2 | cytosol | 1.3.99.3 | WP_038020108.1 | -
3-hydroxyacyl-CoA dehydratase (3-hydroxydodecanoyl-CoA) | (S)-3-Hydroxydodecanoyl-CoA <=> Trans-Dodec-2-enoyl-CoA + H2O | cytosol | 4.2.1.74 | WP_081662657.1 | -
Acyl-CoA dehydrogenase (tetradecanoyl-CoA) | FAD + Tetradecanoyl-CoA (n-C14:0CoA) <=> FADH2 + Trans-Tetradec-2-enoyl-CoA | cytosol | 1.3.99.3 | WP_038020108.1 | -
3-cis-2-trans-enoyl-CoA isomerase | Tetradecenoyl-CoA (n-C14:1CoA) <=> Trans-Tetradec-2-enoyl-CoA | cytosol | 5.3.3.8 | WP_028988876.1 or WP_081662657.1 | -
3-hydroxyacyl-CoA dehydratase (3-hydroxytetradecanoyl-CoA) | (S)-3-Hydroxytetradecanoyl-CoA <=> H2O + Trans-Tetradec-2-enoyl-CoA | cytosol | 4.2.1.74 | WP_081662657.1 | -
Acyl-CoA dehydrogenase (octadecanoyl-CoA) | FAD + Stearoyl-CoA (n-C18:0CoA) <=> FADH2 + Trans-Octadec-2-enoyl-CoA | cytosol | - | WP_038020108.1 | -
3-cis-2-trans-enoyl-CoA isomerase | Octadecenoyl-CoA (n-C18:1CoA) <=> Trans-Octadec-2-enoyl-CoA | cytosol | 5.3.3.8 | WP_028988876.1 or WP_081662657.1 | -
3-hydroxyacyl-CoA dehydratase (3-hydroxyoctadecanoyl-CoA) | (S)-3-Hydroxyoctadecanoyl-CoA <=> H2O + Trans-Octadec-2-enoyl-CoA | cytosol | 4.2.1.134 | WP_081662657.1 | -
3-cis-2-trans-enoyl-CoA isomerase | Hexadecenoyl-CoA (n-C16:1CoA) <=> Trans-Hexadec-2-enoyl-CoA | cytosol | 5.3.3.8 | WP_028988876.1 or WP_081662657.1 | -
Acyl-CoA dehydrogenase (hexadecanoyl-CoA) | FAD + Palmitoyl-CoA (n-C16:0CoA) <=> FADH2 + Trans-Hexadec-2-enoyl-CoA | cytosol | 1.3.99.3 | WP_038020108.1 | -
3-hydroxyacyl-CoA dehydratase (3-hydroxyhexadecanoyl-CoA) | (S)-3-Hydroxyhexadecanoyl-CoA <=> H2O + Trans-Hexadec-2-enoyl-CoA | cytosol | 4.2.1.74 | WP_081662657.1 | -
3-hydroxyacyl-CoA dehydrogenase (acetoacetyl-CoA) | (S)-3-Hydroxybutanoyl-CoA + NAD+ => Acetoacetyl-CoA + H+ + NADH | cytosol | 1.1.1.35 | WP_028988876.1 or WP_081662657.1 | -
3-hydroxyacyl-CoA dehydrogenase (3-oxohexanoyl-CoA) | (S)-3-Hydroxyhexanoyl-CoA + NAD+ => 3-Oxohexanoyl-CoA + H+ + NADH | cytosol | 1.1.1.35 | WP_028988876.1 or WP_081662657.1 | -
3-hydroxyacyl-CoA dehydrogenase (3-oxooctanoyl-CoA) | (S)-3-Hydroxyoctanoyl-CoA + NAD+ => 3-Oxooctanoyl-CoA + H+ + NADH | cytosol | 1.1.1.35 | WP_028988876.1 or WP_081662657.1 | -
3-hydroxyacyl-CoA dehydrogenase (3-oxodecanoyl-CoA) | (S)-3-Hydroxydecanoyl-CoA + NAD+ => 3-Oxodecanoyl-CoA + H+ + NADH | cytosol | 1.1.1.35 | WP_028988876.1 or WP_081662657.1 | -
3-hydroxyacyl-CoA dehydrogenase (3-oxododecanoyl-CoA) | (S)-3-Hydroxydodecanoyl-CoA + NAD+ => 3-Oxododecanoyl-CoA + H+ + NADH | cytosol | 1.1.1.35 | WP_028988876.1 or WP_081662657.1 | -
3-hydroxyacyl-CoA dehydrogenase (3-oxotetradecanoyl-CoA) | (S)-3-Hydroxytetradecanoyl-CoA + NAD+ => 3-Oxotetradecanoyl-CoA + H+ + NADH | cytosol | 1.1.1.35 | WP_028988876.1 or WP_081662657.1 | -
3-hydroxyacyl-CoA dehydrogenase (3-oxohexadecanoyl-CoA) | (S)-3-Hydroxyhexadecanoyl-CoA + NAD+ => 3-Oxohexadecanoyl-CoA + H+ + NADH | cytosol | 1.1.1.35 | WP_028988876.1 or WP_081662657.1 | -
Acetyl-CoA C-acyltransferase (tetradecanoyl-CoA) (r) | Acetyl-CoA + Tetradecanoyl-CoA (n-C14:0CoA) <=> 3-Oxohexadecanoyl-CoA + CoA | cytosol | 2.3.1.9 | - | -
3-hydroxyacyl-CoA dehydrogenase (3-oxooctadecanoyl-CoA) | (S)-3-Hydroxyoctadecanoyl-CoA + NAD+ => 3-Oxooctadecanoyl-CoA + H+ + NADH | cytosol | 1.1.1.35 | WP_028988876.1 or WP_081662657.1 | -
Acetyl-CoA acyltransferase (hexadecanoyl-CoA), (r) | 3-Oxooctadecanoyl-CoA + CoA <=> Acetyl-CoA + Palmitoyl-CoA (n-C16:0CoA) | cytosol | - | - | -
Acetyl-CoA carboxylase | Acetyl-CoA + ATP + Bicarbonate => ADP + H+ + Malonyl-CoA + Phosphate | cytosol | 6.4.1.2 | WP_028989185.1 and WP_028990340.1 and WP_028990341.1 and WP_028990710.1 | -
Malonyl-CoA-ACP transacylase | Acyl carrier protein + Malonyl-CoA <=> CoA + Malonyl-[acyl-carrier protein] | cytosol | 2.3.1.86 | WP_028989545.1 or (WP_028989543.1 and WP_028989545.1) | -
Fatty acid biosynthesis (n-C12:0) | Acetoacetyl-ACP + 14 H+ + 4 Malonyl-[acyl-carrier protein] + 10 NADPH => 4 Acyl carrier protein + 4 CO2 + Dodecanoyl-ACP (n-C12:0ACP) + 5 H2O + 10 NADP+ | cytosol | - | WP_028988840.1 and WP_028989542.1 and WP_028989544.1 and WP_028990704.1 | -
Acetyl-CoA ACP transacylase | Acyl carrier protein + Acetyl-CoA <=> Acetyl-ACP + CoA | cytosol | 2.3.1.86 | WP_028989542.1 or WP_028989546.1 or (WP_028989543.1 and WP_028989546.1) | -
Beta-ketoacyl-ACP synthase | Acetyl-ACP + H+ + Malonyl-[acyl-carrier protein] => Acyl carrier protein + Acetoacetyl-ACP + CO2 | cytosol | 2.3.1.86 | WP_028989542.1 | -
Fatty acid biosynthesis (n-C14:0) | Acetoacetyl-ACP + 17 H+ + 5 Malonyl-[acyl-carrier protein] + 12 NADPH => 5 Acyl carrier protein + 5 CO2 + 6 H2O + Myristoyl-ACP (n-C14:0ACP) + 12 NADP+ | cytosol | - | WP_028988840.1 and WP_028989542.1 and WP_028989544.1 and WP_028990704.1 | -
Fatty acid biosynthesis (n-C16:0) | Acetoacetyl-ACP + 20 H+ + 6 Malonyl-[acyl-carrier protein] + 14 NADPH => 6 Acyl carrier protein + 6 CO2 + 7 H2O + 14 NADP+ + Palmitoyl-ACP (n-C16:0ACP) | cytosol | - | WP_028988840.1 and WP_028989542.1 and WP_028989544.1 and WP_028990704.1 | -
3-hydroxy-myristoyl-ACP synthesis | Dodecanoyl-ACP (n-C12:0ACP) + 2 H+ + Malonyl-[acyl-carrier protein] + NADPH => (R)-3-Hydroxytetradecanoyl-[acyl-carrier protein] + Acyl carrier protein + CO2 + NADP+ | cytosol | - | WP_028989542.1 and WP_028989544.1 | -
Beta-ketoacyl-ACP synthase (2) | Acetyl-CoA + H+ + Malonyl-[acyl-carrier protein] => Acetoacetyl-ACP + CO2 + CoA | cytosol | 2.3.1.180 | WP_028989542.1 or WP_028989546.1 | -
Malonyl-ACP decarboxylase | H+ + Malonyl-[acyl-carrier protein] => Acetyl-ACP + CO2 | cytosol | 4.1.1.87 | WP_028989542.1 | -